Organism: Microvirga ossetica V53m, genome GCF_002741015.1 (Alphaproteobacteria); 3 of 37 orthologous groups of one pathway present.

- MltE, Lytic murein transglycosylase or regulatory protein (may contain LysM/invasin domain), includes type III secretion system proteins IagB/IpgF/YsaH (COG0741): BB934_RS03065 (WP_099508318.1, 169 aa), BB934_RS15380 (WP_099510409.1, 283 aa), BB934_RS15590 (WP_099510448.1, 209 aa), BB934_RS18060 (WP_099512995.1, 159 aa), BB934_RS19240 (WP_157934228.1, 205 aa), BB934_RS22870 (WP_099511739.1, 681 aa), BB934_RS31560 (WP_237050526.1, 240 aa), BB934_RS41490 (WP_237050675.1, 294 aa), BB934_RS44250 (WP_237050910.1, 287 aa)
- SctN, Flagellar biosynthesis/Type III secretion system ATPase FliI/YscN/InvC/EscN, SctN family (COG1157): BB934_RS15640 (WP_099512906.1, 440 aa)
- SctQ, Flagellar biosynthesis/Type III secretion system protein FliN/YscQ/SpaO/HrcQ, SctQ family (COG1886): BB934_RS15615 (WP_099510452.1, 124 aa)
Not found in this genome: FlgN (COG3418), LcrH (COG6021), LcrQ (COG6030), SctA (COG6009), SctB (COG6010), SctD (COG6011), SctE (COG5613), SctF (COG6012), SctG (COG3126), SctI (COG6013), SctJ (COG4669), SctK (COG6014), SctL (COG1317), SctO (COG6015), SctP (COG6016), SctR (COG4790), SctS (COG4794), SctT (COG4791), SctU (COG4792), SctV (COG4789), SctW (COG6017), SycN (COG6023), TyeA (COG6024), YlqH (COG2257), YopE (COG6025), YopH (COG5599), YopM (COG4886), YopP (COG6026), YopR (COG6028), YopT (COG6029), YscB (COG6020), YscE (COG6019), YscG (COG6018), YscX (COG6022)

Pathway or system: Type III secretion system.
